A KEGG organism pathway
Organism: Moritella marina (Prokaryotes > Bacteria > other Gammaproteobacteria > Moritella)
Projected from a reference pathway through KEGG orthologs, so not all of it need apply to this organism.
Only part of this genome's gene assignments is listed here.

Reactions:
  L-Selenocysteine => L-Alanine + Hydrogen selenide. L-Selenocysteine + Reduced acceptor <=> Hydrogen selenide + L-Alanine + Acceptor (R03599, EC 4.4.1.16). Catalysed by cysteine desulfurase / selenocysteine lyase: FR932_18235.
  Selenate => Adenylyl selenate. ATP + Selenate <=> Diphosphate + Adenylyl selenate (R04929, EC 2.7.7.4). Catalysed by sulfate adenylyltransferase subunit 1: cysN (FR932_14525); sulfate adenylyltransferase subunit 2: cysD (FR932_14530).
  L-Selenocysteine => L-Selenocystathionine. O-Phosphorylhomoserine + L-Selenocysteine <=> L-Selenocystathionine + Orthophosphate (R04944, EC 2.5.1.48). Catalysed by cystathionine gamma-synthase: metB (FR932_13140).
  L-Selenocystathionine => Selenohomocysteine. L-Selenocystathionine + H2O <=> Selenohomocysteine + Ammonia + Pyruvate (R04941, EC 4.4.1.13). Catalysed by cysteine-S-conjugate beta-lyase: metC (FR932_00605).
  Selenohomocysteine => L-Selenomethionine. Selenohomocysteine + 5-Methyltetrahydropteroyltri-L-glutamate <=> L-Selenomethionine + Tetrahydropteroyltri-L-glutamate (R09365, EC 2.1.1.13, 2.1.1.14). Catalysed by 5-methyltetrahydrofolate--homocysteine methyltransferase: metH (FR932_19365); 5-methyltetrahydropteroyltriglutamate--homocysteine methyltransferase: metE (FR932_04610).
  L-Selenomethionine => Selenomethionyl-tRNA(Met). ATP + L-Selenomethionine + tRNA(Met) <=> AMP + Diphosphate + Selenomethionyl-tRNA(Met) (R04773, EC 6.1.1.10). Catalysed by methionyl-tRNA synthetase: metG (FR932_05580).
  L-Selenocysteine => L-Selenocystathionine. O-Succinyl-L-homoserine + L-Selenocysteine <=> L-Selenocystathionine + Succinate (R04946, EC 2.5.1.48). Catalysed by cystathionine gamma-synthase: metB.
  Selenite => Hydrogen selenide. Hydrogen selenide + 3 NADP+ + 3 H2O <=> Selenite + 3 NADPH + 5 H+ (R03596, EC 1.8.1.9). Catalysed by thioredoxin reductase (NADPH): trxB (FR932_01720).
  Methylselenic acid => Methaneselenol. 2 NADPH + 2 H+ + Methylselenic acid <=> 2 NADP+ + 2 H2O + Methaneselenol (R09372, EC 1.8.1.9). Catalysed by thioredoxin reductase (NADPH): trxB.

The pathway described above: Selenocompound metabolism - Moritella marina
KEGG pathway mmaa00450
Class: Metabolism > Metabolism of other amino acids
